Sulfur metabolism - Macrobrachium rosenbergii (giant freshwater prawn)
KEGG pathway mrj00920
Organism: Macrobrachium rosenbergii (giant freshwater prawn) (Eukaryotes > Animals > other Arthropods > Crustaceans)
The steps and any description are KEGG's general ones. This genome's genes are matched to them by orthology.
Only part of this genome's gene assignments is listed here.
Class: Metabolism > Energy metabolism

[Reactions]
Sulfate <=> Adenylyl sulfate. ATP + Sulfate <=> Diphosphate + Adenylyl sulfate (R00529, EC 2.7.7.4). Catalysed by 3'-phosphoadenosine 5'-phosphosulfate synthase: Papss (136838122).
Adenylyl sulfate => 3'-Phosphoadenylyl sulfate. ATP + Adenylyl sulfate <=> ADP + 3'-Phosphoadenylyl sulfate (R00509, EC 2.7.1.25). Catalysed by 3'-phosphoadenosine 5'-phosphosulfate synthase: Papss.
3'-Phosphoadenylyl sulfate => Adenylyl sulfate. 3'-Phosphoadenylyl sulfate + H2O <=> Adenylyl sulfate + Orthophosphate (R00508, EC 3.1.3.7). Catalysed by 3'(2'), 5'-bisphosphate nucleotidase: 136852343; Golgi-resident PAP phosphatase: 136854995.
Sulfite => Sulfate. Sulfite + Oxygen + H2O <=> Sulfate + Hydrogen peroxide (R00533, EC 1.8.3.1). Catalysed by sulfite oxidase: shop (136841865).
Hydrogen sulfide => S-Sulfanylglutathione. Hydrogen sulfide + Glutathione + Quinone <=> S-Sulfanylglutathione + Hydroquinone (R11929, EC 1.8.5.8). Catalysed by eukaryotic sulfide quinone oxidoreductase: 136833684, 136833688.
S-Sulfanylglutathione => Sulfite. S-Sulfanylglutathione + Oxygen + H2O <=> Glutathione + Sulfite (R08678, EC 1.13.11.18). Catalysed by sulfur dioxygenase: 136849993.
Methanethiol => Hydrogen sulfide. Methanethiol + Oxygen + H2O <=> Hydrogen sulfide + Formaldehyde + Hydrogen peroxide (R01851, EC 1.8.3.4). Catalysed by methanethiol oxidase: 136841596.
